XMP biosynthesis via salvage pathway in Stecheria intestinalis

Class: Purine metabolism. Proteins placed by automatic annotation (unreviewed entries).

Sub-pathway: XMP from xanthine
Step 1 of 1: xanthine phosphoribosyltransferase (EC 2.4.2.22). Genes: xpt (FYJ51_10910, A0A7X2NTX0)
  XMP + diphosphate = xanthine + 5-phospho-alpha-D-ribose 1-diphosphate [RHEA:10800]
